AMP biosynthesis via salvage pathway in Klenkia brasiliensis

Class: Purine metabolism. Proteins placed by automatic annotation (unreviewed entries).

Sub-pathway: AMP from ADP
Step 1 of 1: adenylate kinase (EC 2.7.4.3). Genes: adk (SAMN05660324_1754, A0A1G7R4Z8)
  AMP + ATP = 2 ADP [RHEA:12973]

Sub-pathway: AMP from adenine
Step 1 of 1: adenine phosphoribosyltransferase (EC 2.4.2.7). Genes: apt (SAMN05660324_3092, A0A1G7VJV7)
  AMP + diphosphate = 5-phospho-alpha-D-ribose 1-diphosphate + adenine [RHEA:16609]
